UMP biosynthesis via de novo pathway in Ignavibacterium album JCM 16511

Class: Pyrimidine metabolism. Proteins placed by automatic annotation (unreviewed entries).

Sub-pathway: (S)-dihydroorotate from bicarbonate
Step 1 of 3: carbamoyl-phosphate synthase (glutamine-hydrolyzing) (EC 6.3.5.5); glutaminase (EC 3.5.1.2). Genes: carA (IALB_2745, I0AN91)
  hydrogencarbonate + L-glutamine + 2 ATP + H2O = carbamoyl phosphate + L-glutamate + 2 ADP + phosphate + 2 H(+) [RHEA:18633]
  L-glutamine + H2O = L-glutamate + NH4(+) [RHEA:15889]
Step 2 of 3: aspartate carbamoyltransferase (EC 2.1.3.2). Genes: pyrB (IALB_2192, I0ALP0)
  carbamoyl phosphate + L-aspartate = N-carbamoyl-L-aspartate + phosphate + H(+) [RHEA:20013]
Step 3 of 3: dihydroorotase (EC 3.5.2.3). Genes: pyrC (IALB_2191, I0ALN9)
  (S)-dihydroorotate + H2O = N-carbamoyl-L-aspartate + H(+) [RHEA:24296]

Sub-pathway: UMP from orotate
Step 1 of 2: orotate phosphoribosyltransferase (EC 2.4.2.10). Genes: pyrE (IALB_2250, I0ALU6)
  orotidine 5'-phosphate + diphosphate = orotate + 5-phospho-alpha-D-ribose 1-diphosphate [RHEA:10380]
Step 2 of 2: orotidine-5'-phosphate decarboxylase (EC 4.1.1.23). Genes: pyrF (IALB_1847, I0AKP6)
  orotidine 5'-phosphate + H(+) = UMP + CO2 [RHEA:11596]

Not placed at a step:
Member. Genes: pyrD (IALB_1617, I0AK18)
  (S)-dihydroorotate + A = orotate + AH2 [RHEA:18073]
Other members. Genes: pyrD (IALB_2950, I0ANU6)
